Peptidoglycan biosynthesis - Thermoanaerobacterium sp. RBIITD
KEGG pathway thed00550
Organism: Thermoanaerobacterium sp. RBIITD (Prokaryotes > Bacteria > Clostridia > Thermoanaerobacterium)
Genes are placed on KEGG's reference pathway by orthology. The organism may not use every step.
Only part of this genome's gene assignments is listed here.
Class: Metabolism > Glycan biosynthesis and metabolism

[Genes]
- SAMN05660242_0231: cell division protein FtsW [K03588; EC 2.4.99.28]
- SAMN05660242_3227: D-alanyl-D-alanine carboxypeptidase (penicillin-binding protein 5/6) [K07258; EC 3.4.16.4]
